L-arginine biosynthesis in Allopontixanthobacter sediminis

Class: Amino-acid biosynthesis. Proteins placed by automatic annotation (unreviewed entries).

Sub-pathway: N(2)-acetyl-L-ornithine from L-glutamate
Step 1 of 4: amino-acid N-acetyltransferase (EC 2.3.1.1); glutamate N-acetyltransferase (EC 2.3.1.35). Genes: argJ (GRI65_04990, A0A845B011)
  L-glutamate + acetyl-CoA = N-acetyl-L-glutamate + CoA + H(+) [RHEA:24292]
  N(2)-acetyl-L-ornithine + L-glutamate = N-acetyl-L-glutamate + L-ornithine [RHEA:15349]
Step 2 of 4: acetylglutamate kinase (EC 2.7.2.8). Genes: argB (GRI65_07075, A0A845AXH6)
  N-acetyl-L-glutamate + ATP = N-acetyl-L-glutamyl 5-phosphate + ADP [RHEA:14629]
Step 3 of 4: N-acetyl-gamma-glutamyl-phosphate reductase (EC 1.2.1.38). Genes: argC (GRI65_12020, A0A845B4V8)
  N-acetyl-L-glutamate 5-semialdehyde + phosphate + NADP(+) = N-acetyl-L-glutamyl 5-phosphate + NADPH + H(+) [RHEA:21588]
Step 4 of 4: acetylornithine transaminase (EC 2.6.1.11). Genes: argD (GRI65_09660, A0A845B2T1)
  N(2)-acetyl-L-ornithine + 2-oxoglutarate = N-acetyl-L-glutamate 5-semialdehyde + L-glutamate [RHEA:18049]

Sub-pathway: carbamoyl phosphate from bicarbonate
Step 1 of 1: carbamoyl-phosphate synthase (glutamine-hydrolyzing) (EC 6.3.5.5). Genes: carA (GRI65_04465, A0A845AZQ5)
  hydrogencarbonate + L-glutamine + 2 ATP + H2O = carbamoyl phosphate + L-glutamate + 2 ADP + phosphate + 2 H(+) [RHEA:18633]
  L-glutamine + H2O = L-glutamate + NH4(+) [RHEA:15889]
Step 1 of 1: carbamoyl-phosphate synthase (glutamine-hydrolyzing) (EC 6.3.5.5); carbamoyl-phosphate synthase (ammonia) (EC 6.3.4.16). Genes: carB (GRI65_04455, A0A845B0F2)
  hydrogencarbonate + L-glutamine + 2 ATP + H2O = carbamoyl phosphate + L-glutamate + 2 ADP + phosphate + 2 H(+) [RHEA:18633]
  hydrogencarbonate + NH4(+) + 2 ATP = carbamoyl phosphate + 2 ADP + phosphate + 2 H(+) [RHEA:18029]

Sub-pathway: L-arginine from L-ornithine and carbamoyl phosphate
Step 2 of 3: argininosuccinate synthase (EC 6.3.4.5). Genes: argG (GRI65_02525, A0A845B6S2)
  L-citrulline + L-aspartate + ATP = 2-(N(omega)-L-arginino)succinate + AMP + diphosphate + H(+) [RHEA:10932]
Step 3 of 3: argininosuccinate lyase (EC 4.3.2.1). Genes: argH (GRI65_12350, A0A845BCF1)
  2-(N(omega)-L-arginino)succinate = fumarate + L-arginine [RHEA:24020]
